Pathway: beta-Lactam resistance - Pectobacterium colocasium
KEGG pathway pcoa01501
Organism: Pectobacterium colocasium (Prokaryotes > Bacteria > Enterobacteria > Pectobacterium)
Projected from a reference pathway through KEGG orthologs, so not all of it need apply to this organism.
Only part of this genome's gene assignments is listed here.
Class: Human Diseases > Drug resistance: antimicrobial

Interactions and regulation (reference wiring, genes placed by orthology):
- beta-Lactam antibiotics inhibits tolC.
- beta-Lactam antibiotics indirectly activates ampG and oppB.
- oppB indirectly activates nagZ.
- ampG indirectly activates nagZ.

Genes:
- nagZ (PJ912_02525): beta-N-acetylhexosaminidase [K01207; EC 3.2.1.52]
- ampG (PJ912_19910): MFS transporter, PAT family, beta-lactamase induction signal transducer AmpG [K08218]
- tolC (PJ912_14860): outer membrane protein [K12340]
- oppB (PJ912_25315): oligopeptide transport system permease protein [K15581]
- PJ912_08000: histidine kinase dimerization/phospho-acceptor domain-containing protein [K18143; EC 2.7.13.3]
